# Biosynthesis of unsaturated fatty acids - Vibrio sp. EJY3
KEGG pathway vej01040
Organism: Vibrio sp. EJY3 (Prokaryotes > Bacteria > other Gammaproteobacteria > Vibrio)
Derived from the reference map by orthology, which does not show that the pathway is active here.
Class: Metabolism > Lipid metabolism

Reactions:
Palmitoyl-CoA => Hexadecanoic acid. Palmitoyl-CoA + H2O <=> CoA + Hexadecanoic acid (R01274, EC 3.1.2.2, 3.1.2.20, 3.1.2.-). Catalysed by acyl-CoA thioesterase I: VEJY3_19911; acyl-CoA thioesterase II: VEJY3_04340; acyl-CoA thioesterase: VEJY3_10320.
Stearoyl-CoA => Oleoyl-CoA. Stearoyl-CoA + 2 Ferrocytochrome b5 + Oxygen + 2 H+ <=> Oleoyl-CoA + 2 Ferricytochrome b5 + 2 H2O (R02222, EC 1.14.19.1). Catalysed by stearoyl-CoA desaturase (Delta-9 desaturase): VEJY3_19111.
Palmitoyl-CoA => Palmitoleoyl-CoA. Palmitoyl-CoA + 2 Ferrocytochrome b5 + Oxygen + 2 H+ <=> Palmitoleoyl-CoA + 2 Ferricytochrome b5 + 2 H2O (R12173, EC 1.14.19.1). Catalysed by stearoyl-CoA desaturase (Delta-9 desaturase): VEJY3_19111.
